Organism: Lupinus albus
Source: MapMan bin assignment (PLAZA 5.0)

Genes assigned to this bin (4):
Lalb_Chr02g0146371 Lalb_Chr04g0259071 Lalb_Chr09g0322231 Lalb_Chr21g0307051

MapMan bin: RNA processing > organelle machinery > RNA modification > C-to-U RNA editing > PPR-type RNA editing factor activities > RNA editing factor (MEF37)
Identifier: 16.11.3.3.4.21
Parent bin: RNA processing > organelle machinery > RNA modification > C-to-U RNA editing > PPR-type RNA editing factor activities
